A KEGG organism pathway
Organism: Neisseria wadsworthii (Prokaryotes > Bacteria > Betaproteobacteria > Neisseria)
Derived from the reference map by orthology, which does not show that the pathway is active here.

[Reaction sequence 1]
(1) L-Glutamate => gamma-L-Glutamyl-L-cysteine. ATP + L-Glutamate + L-Cysteine <=> ADP + Orthophosphate + gamma-L-Glutamyl-L-cysteine (R00894, EC 6.3.2.2). Catalysed by glutamate---cysteine ligase: gshA (H3L96_09925).
(2) gamma-L-Glutamyl-L-cysteine => Glutathione. ATP + gamma-L-Glutamyl-L-cysteine + Glycine <=> ADP + Orthophosphate + Glutathione (R00497, EC 6.3.2.3). Catalysed by glutathione synthase: gshB (H3L96_11695).

[Further reactions]
* Glutathione => Glutathione disulfide. Hydrogen peroxide + 2 Glutathione <=> Glutathione disulfide + 2 H2O (R00274, EC 1.11.1.9). Catalysed by glutathione peroxidase: H3L96_07870.
* Glutathione => Cys-Gly + L-Glutamate. Glutathione + H2O <=> Cys-Gly + L-Glutamate (R00494, EC 3.4.19.13). Catalysed by gamma-glutamyltranspeptidase / glutathione hydrolase: ggt (H3L96_03015).
* Cys-Gly => Glycine + L-Cysteine. Cys-Gly + H2O <=> L-Cysteine + Glycine (R00899, EC 3.4.11.1, 3.4.11.2). Catalysed by leucyl aminopeptidase: H3L96_11735; aminopeptidase N: pepN (H3L96_07780).
* Glutathione + L-Amino acid => (5-L-Glutamyl)-L-amino acid + Cys-Gly. Glutathione + L-Amino acid <=> Cys-Gly + (5-L-Glutamyl)-L-amino acid (R01262, EC 2.3.2.2). Catalysed by gamma-glutamyltranspeptidase / glutathione hydrolase: ggt.
* RX + Glutathione => R-S-Glutathione. RX + Glutathione <=> Halide + R-S-Glutathione (R03522, EC 2.5.1.18). Catalysed by glutathione S-transferase: H3L96_00865, H3L96_03980, H3L96_05225, H3L96_06395, H3L96_07875, H3L96_10560.
* R-S-Glutathione => R-S-Cysteinylglycine + L-Glutamate. R-S-Glutathione + H2O <=> R-S-Cysteinylglycine + L-Glutamate (R03916, EC 2.3.2.2). Catalysed by gamma-glutamyltranspeptidase / glutathione hydrolase: ggt.
* R-S-Cysteinylglycine => S-Substituted L-cysteine + Glycine. R-S-Cysteinylglycine + H2O <=> S-Substituted L-cysteine + Glycine (R04951, EC 3.4.11.1, 3.4.11.2). Catalysed by leucyl aminopeptidase: H3L96_11735; aminopeptidase N: pepN.
* Glutathione => Glutathione disulfide. 2 Glutathione + ROOH <=> Glutathione disulfide + H2O + ROH (R12578, EC 1.11.1.27). Catalysed by glutathione-dependent peroxiredoxin: H3L96_05795.
* NADP+ => NADPH. Isocitrate + NADP+ <=> 2-Oxoglutarate + CO2 + NADPH + H+ (R00267, EC 1.1.1.42). Catalysed by isocitrate dehydrogenase: icd (H3L96_09900).
* NADP+ => NADPH. 6-Phospho-D-gluconate + NADP+ <=> D-Ribulose 5-phosphate + CO2 + NADPH + H+ (R01528, EC 1.1.1.44). Catalysed by 6-phosphogluconate dehydrogenase: gnd (H3L96_03740).
* NADP+ => NADPH. beta-D-Glucose 6-phosphate + NADP+ <=> D-Glucono-1,5-lactone 6-phosphate + NADPH + H+ (R02736, EC 1.1.1.363, 1.1.1.49). Catalysed by glucose-6-phosphate 1-dehydrogenase: zwf (H3L96_05820).
* Putrescine => Spermidine. S-Adenosylmethioninamine + Putrescine <=> 5'-Methylthioadenosine + Spermidine (R01920, EC 2.5.1.16). Catalysed by spermidine synthase: H3L96_02150, H3L96_06970.
* Cadaverine => Aminopropylcadaverine. S-Adenosylmethioninamine + Cadaverine <=> 5'-Methylthioadenosine + Aminopropylcadaverine (R08359, EC 2.5.1.16). Catalysed by spermidine synthase: H3L96_02150, H3L96_06970.

Name of this pathway: Glutathione metabolism - Neisseria wadsworthii
KEGG pathway nwd00480
Class: Metabolism > Metabolism of other amino acids

[Modules complete in this genome]
* Glutathione biosynthesis, glutamate => glutathione (M00118)
